Glycine and Serine Metabolism in Thermomonospora chromogena DSM 43794
Subsystem of EMBL GEMs Thermomonospora chromogena DSM 43794, a genome-scale metabolic model of Thermomonospora chromogena DSM 43794. It holds 10 reactions and 14 genes.
The model file names no subsystems; reactions are grouped by the subsystem or pathway that their identifiers have in BiGG, VMH, KEGG or MetaCyc, so a group may be only a fragment of its pathway.

1. D-serine dehydrogenase
   NADP+ + D-Serine <-> 2-Aminomalonate semialdehyde + H+ + NADPH  (cytosol)
   Genes: WP_093263406.1

2. L-serine dehydrogenase, EC 1.1.1.276
   NADP+ + L-Serine <-> 2-Aminomalonate semialdehyde + H+ + NADPH  (cytosol)
   Genes: WP_093263406.1 or WP_093264412.1

3. Glycerate kinase, EC 2.7.1.31
   ATP + (R)-Glycerate -> D-Glycerate 2-phosphate + ADP + H+  (cytosol)
   Genes: WP_093264115.1

4. Phosphoglycerate dehydrogenase, EC 1.1.1.95
   3-Phospho-D-glycerate + NAD+ -> 3-Phosphohydroxypyruvate + H+ + NADH  (cytosol)
   Genes: WP_093257385.1

5. Phosphoserine transaminase, EC 2.6.1.52
   3-Phosphohydroxypyruvate + L-Glutamate -> 2-Oxoglutarate + O-Phospho-L-serine  (cytosol)
   Genes: WP_093258981.1

6. Phosphoserine phosphatase (L-serine), EC 3.1.3.3
   H2O + O-Phospho-L-serine -> Phosphate + L-Serine  (cytosol)
   Genes: WP_093258760.1 or WP_093263650.1

7. Glycine hydroxymethyltransferase, reversible, EC 2.1.2.1
   L-Serine + 5,6,7,8-Tetrahydrofolate <-> Glycine + H2O + 5,10-Methylenetetrahydrofolate  (cytosol)
   Genes: WP_093259355.1 or WP_093262308.1

8. Glycine C-acetyltransferase, EC 2.3.1.37
   Acetyl-CoA + Glycine <-> L-2-Amino-3-oxobutanoate + CoA  (cytosol)
   Genes: WP_093261267.1

9. L-serine deaminase, EC 4.3.1.19
   L-Serine -> Ammonium + Pyruvate  (cytosol)
   Genes: WP_093257851.1 or WP_093259447.1 or WP_093259834.1

10. L-threonine dehydrogenase, EC 1.1.1.103
   NAD+ + L-Threonine -> L-2-Amino-3-oxobutanoate + H+ + NADH  (cytosol)
   Genes: WP_093262030.1

Genes: WP_093263406.1, WP_093259355.1, WP_093262308.1, WP_093261267.1, WP_093264115.1, WP_093264412.1, WP_093257385.1, WP_093258981.1, WP_093258760.1, WP_093263650.1, WP_093257851.1, WP_093259447.1, WP_093259834.1, WP_093262030.1